Malonyl-CoA biosynthesis in Lophotis ruficrista

Class: Lipid metabolism. Proteins placed by automatic annotation (unreviewed entries).

Other members. Genes: Acac (LOPRUF_R03366, A0A7K8JP29)
